A KEGG organism pathway
Organism: Magallana angulata (Portugese oyster) (Eukaryotes > Animals > other Protostomes > Mollusks)
Genes are placed on KEGG's reference pathway by orthology. The organism may not use every step.

Reaction sequence 1:
(1) L-Methionine => S-Adenosyl-L-methionine. Orthophosphate + Diphosphate + S-Adenosyl-L-methionine <=> ATP + L-Methionine + H2O (R00177, EC 2.5.1.6). Catalysed by S-adenosylmethionine synthetase: 128162544, 128162545, 128165729, 128156758.
(2) S-Adenosyl-L-methionine => S-Adenosyl-L-homocysteine. S-Adenosyl-L-methionine + DNA cytosine <=> S-Adenosyl-L-homocysteine + 5-Methylcytosine in DNA (R04858, EC 2.1.1.37). Catalysed by DNA (cytosine-5)-methyltransferase 1: 128193005; DNA (cytosine-5)-methyltransferase 3B: 128167772.
(3) S-Adenosyl-L-homocysteine => L-Homocysteine. S-Adenosyl-L-homocysteine + H2O <=> Adenosine + L-Homocysteine (R00192, EC 3.13.2.1). Catalysed by adenosylhomocysteinase: 128189971, 128158025.
(4) L-Serine + L-Homocysteine => L-Cystathionine. L-Serine + L-Homocysteine <=> L-Cystathionine + H2O (R01290, EC 4.2.1.22). Catalysed by cystathionine beta-synthase: 128192466.

Reaction sequence 2 (genes listed for only part of it):
(1) L-Methionine => S-Adenosyl-L-methionine. Reaction R00177 (128162544, 128162545, 128165729, 128156758), as in step 1 of reaction sequence 1.
(2) S-Adenosyl-L-methionine => S-Adenosylmethioninamine. S-Adenosyl-L-methionine + H+ <=> S-Adenosylmethioninamine + CO2 (R00178, EC 4.1.1.50). Catalysed by S-adenosylmethionine decarboxylase: 128183926.
(3) S-Adenosylmethioninamine => 5'-Methylthioadenosine. S-Adenosylmethioninamine + Putrescine <=> 5'-Methylthioadenosine + Spermidine (R01920, EC 2.5.1.16). Catalysed by spermidine synthase: 128189351, 128189875.
(4) 5'-Methylthioadenosine => 5-Methylthio-D-ribose. Reaction R01401. No gene is listed for this step.
(5) 5-Methylthio-D-ribose => S-Methyl-5-thio-D-ribose 1-phosphate. ATP + 5-Methylthio-D-ribose <=> ADP + S-Methyl-5-thio-D-ribose 1-phosphate (R04143, EC 2.7.1.100). Catalysed by 5-methylthioribose kinase: 128166707.
- Alternative to steps 4-5: 5'-Methylthioadenosine => S-Methyl-5-thio-D-ribose 1-phosphate. 5'-Methylthioadenosine + Orthophosphate <=> Adenine + S-Methyl-5-thio-D-ribose 1-phosphate (R01402, EC 2.4.2.28). Catalysed by 5'-methylthioadenosine phosphorylase: 128166069, 128167426; purine-nucleoside/S-methyl-5'-thioadenosine phosphorylase / adenosine deaminase: 128178443.
(6) S-Methyl-5-thio-D-ribose 1-phosphate <=> S-Methyl-5-thio-D-ribulose 1-phosphate (R04420, EC 5.3.1.23). Catalysed by methylthioribose-1-phosphate isomerase: 128168072.
(7) S-Methyl-5-thio-D-ribulose 1-phosphate => 2,3-Diketo-5-methylthiopentyl-1-phosphate. S-Methyl-5-thio-D-ribulose 1-phosphate <=> 2,3-Diketo-5-methylthiopentyl-1-phosphate + H2O (R07392, EC 4.2.1.109). Catalysed by methylthioribulose-1-phosphate dehydratase: 128189240.
(8) 2,3-Diketo-5-methylthiopentyl-1-phosphate => 2-Hydroxy-3-keto-5-methylthiopentenyl-1-phosphate. Reaction R07393. No gene is listed for this step.
(9) 2-Hydroxy-3-keto-5-methylthiopentenyl-1-phosphate => 1,2-Dihydroxy-5-(methylthio)pent-1-en-3-one. Reaction R07394. No gene is listed for this step.
- Alternative to steps 8-9: 2,3-Diketo-5-methylthiopentyl-1-phosphate => 1,2-Dihydroxy-5-(methylthio)pent-1-en-3-one. 2,3-Diketo-5-methylthiopentyl-1-phosphate + H2O <=> 1,2-Dihydroxy-5-(methylthio)pent-1-en-3-one + Orthophosphate (R07395, EC 3.1.3.77). Catalysed by enolase-phosphatase E1: 128175277.
(10) 1,2-Dihydroxy-5-(methylthio)pent-1-en-3-one => 4-Methylthio-2-oxobutanoic acid. Reaction R07364. No gene is listed for this step.
(11) 4-Methylthio-2-oxobutanoic acid => L-Methionine. 4-Methylthio-2-oxobutanoic acid + L-Glutamate <=> L-Methionine + 2-Oxoglutarate (R07396, EC 2.6.1.5). Catalysed by tyrosine aminotransferase: 128188630.

Further reactions:
- L-Cystathionine => L-Homocysteine. L-Cystathionine + H2O <=> L-Homocysteine + Ammonia + Pyruvate (R01286, EC 4.4.1.13). Catalysed by kynurenine---oxoglutarate transaminase / cysteine-S-conjugate beta-lyase / glutamine---phenylpyruvate transaminase: 128156695, 128173630.
- L-Homocysteine => L-Methionine. 5-Methyltetrahydrofolate + L-Homocysteine <=> Tetrahydrofolate + L-Methionine (R00946, EC 2.1.1.13). Catalysed by 5-methyltetrahydrofolate--homocysteine methyltransferase: 128175462.
- L-Cystathionine <=> L-Cysteine. L-Cystathionine + H2O <=> L-Cysteine + Ammonia + 2-Oxobutanoate (R01001, EC 4.4.1.1). Catalysed by cystathionine gamma-lyase: 128167913.
- O-Acetyl-L-serine + Hydrogen sulfide => L-Cysteine. O-Acetyl-L-serine + Hydrogen sulfide <=> L-Cysteine + Acetate (R00897, EC 2.5.1.47). Catalysed by cysteine synthase: 128177113.
- 4-Methylthio-2-oxobutanoic acid => L-Methionine. L-Methionine + H2O + Oxygen <=> 4-Methylthio-2-oxobutanoic acid + Ammonia + Hydrogen peroxide (R00648, EC 1.4.3.2). Catalysed by L-amino-acid oxidase: 128178369.
- L-Homocysteine => L-Methionine. Betaine + L-Homocysteine <=> N,N-Dimethylglycine + L-Methionine (R02821, EC 2.1.1.5). Catalysed by betaine-homocysteine S-methyltransferase: 128159878, 128184450.
- L-Homocysteine => L-Methionine. S-Methyl-L-methionine + L-Homocysteine <=> 2 L-Methionine (R11063, EC 2.1.1.10). Catalysed by homocysteine S-methyltransferase: 128160196, 128161362, 128180376, 128185728.
- (S)-2-Aminobutanoate => gamma-L-Glutamyl-L-2-aminobutyrate. ATP + L-Glutamate + (S)-2-Aminobutanoate <=> ADP + Orthophosphate + gamma-L-Glutamyl-L-2-aminobutyrate (R10993, EC 6.3.2.2). Catalysed by glutamate---cysteine ligase catalytic subunit: 128190244; glutamate---cysteine ligase regulatory subunit: 128156869.
- gamma-L-Glutamyl-L-2-aminobutyrate => Ophthalmate. ATP + gamma-L-Glutamyl-L-2-aminobutyrate + Glycine <=> ADP + Orthophosphate + Ophthalmate (R10994, EC 6.3.2.3). Catalysed by glutathione synthase: 128190462.
- 2-Oxobutanoate <=> (S)-2-Aminobutanoate. L-Alanine + 2-Oxobutanoate <=> Pyruvate + (S)-2-Aminobutanoate (R10992, EC 2.6.1.44). Catalysed by alanine-glyoxylate transaminase / (R)-3-amino-2-methylpropionate-pyruvate transaminase: 128188489.
- L-Cysteine <=> Pyruvate. L-Cysteine + H2O <=> Hydrogen sulfide + Pyruvate + Ammonia (R00782, EC 4.4.1.1, 4.4.1.13, 4.4.1.28). Catalysed by kynurenine---oxoglutarate transaminase / cysteine-S-conjugate beta-lyase / glutamine---phenylpyruvate transaminase: 128156695, 128173630; cystathionine gamma-lyase: 128167913; L-cysteine desulfhydrase: 128174315.
- L-Cysteine => 3-Sulfino-L-alanine. L-Cysteine + Oxygen <=> 3-Sulfino-L-alanine (R00893, EC 1.13.11.20). Catalysed by cysteine dioxygenase: 128171338, 128171348, 128172871, 128173406.
- 3-Sulfino-L-alanine => 3-Sulfinylpyruvate. 3-Sulfino-L-alanine + 2-Oxoglutarate <=> 3-Sulfinylpyruvate + L-Glutamate (R02619, EC 2.6.1.1). Catalysed by aspartate aminotransferase, cytoplasmic: 128180445; aspartate aminotransferase, mitochondrial: 128190599.
- Mercaptopyruvate => Pyruvate. Mercaptopyruvate + Thioredoxin <=> Hydrogen sulfide + Pyruvate + Thioredoxin disulfide (R03105, EC 2.8.1.2). Catalysed by thiosulfate/3-mercaptopyruvate sulfurtransferase: 128189112, 128179043, 128166130.
- L-Cysteine <=> Mercaptopyruvate. L-Cysteine + 2-Oxoglutarate <=> Mercaptopyruvate + Glutamate (R00896, EC 2.6.1.1). Catalysed by aspartate aminotransferase, cytoplasmic: 128180445; aspartate aminotransferase, mitochondrial: 128190599.
- L-Cysteate <=> 3-Sulfopyruvate. L-Cysteate + 2-Oxoglutarate <=> 3-Sulfopyruvate + L-Glutamate (R02433, EC 2.6.1.1). Catalysed by aspartate aminotransferase, cytoplasmic: 128180445; aspartate aminotransferase, mitochondrial: 128190599.
- L-Cystine => Thiocysteine. L-Cystine + H2O <=> Pyruvate + Ammonia + Thiocysteine (R02408, EC 4.4.1.1, 4.4.1.13). Catalysed by kynurenine---oxoglutarate transaminase / cysteine-S-conjugate beta-lyase / glutamine---phenylpyruvate transaminase: 128156695, 128173630; cystathionine gamma-lyase: 128167913.
- L-Serine => Dehydroalanine. L-Serine <=> Dehydroalanine + H2O (R00590, EC 4.3.1.17). Catalysed by L-serine/L-threonine ammonia-lyase: 128189877, 128189878.
- O-Phospho-L-serine <=> 3-Phosphonooxypyruvate. O-Phospho-L-serine + 2-Oxoglutarate <=> 3-Phosphonooxypyruvate + L-Glutamate (R04173, EC 2.6.1.52). Catalysed by phosphoserine aminotransferase: 128172166.
- 3-Phosphonooxypyruvate <=> 3-Phospho-D-glycerate. 3-Phospho-D-glycerate + NAD+ <=> 3-Phosphonooxypyruvate + NADH + H+ (R01513, EC 1.1.1.95). Catalysed by D-3-phosphoglycerate dehydrogenase / 2-oxoglutarate reductase: 128164276.
- O-Phospho-L-serine => L-Cysteine. O-Phospho-L-serine + Hydrogen sulfide <=> L-Cysteine + Orthophosphate (R07274, EC 2.5.1.47). Catalysed by cysteine synthase: 128177113.
- (2R)-3-Sulfolactate <=> 3-Sulfopyruvate. (2R)-3-Sulfolactate + NAD+ <=> 3-Sulfopyruvate + NADH + H+ (R07136, EC 1.1.1.37). Catalysed by malate dehydrogenase: 128177901; malate dehydrogenase: 128188925.

Compounds on the reference map, across all species:
S-Adenosyl-L-methionine; S-Adenosyl-L-homocysteine; Pyruvate; L-Alanine; L-Aspartate; Glutathione; Sulfate; L-Serine; L-Methionine; Sulfite; L-Cysteine; 2-Oxobutanoate; L-Homocysteine; 5'-Methylthioadenosine; 3-Phospho-D-glycerate; L-Homoserine; Hydrogen sulfide; Methanethiol; L-Aspartate 4-semialdehyde; L-Cystine; L-Cysteate; 3-Sulfino-L-alanine; D-Cysteine; Mercaptopyruvate; O-Acetyl-L-serine; O-Phospho-L-serine; O-Acetyl-L-homoserine; O-Succinyl-L-homoserine; S-Adenosylmethioninamine; 4-Methylthio-2-oxobutanoic acid; 1-Aminocyclopropane-1-carboxylate; L-Homocystine; Thiocysteine; Dehydroalanine; L-Cystathionine; (S)-2-Aminobutanoate; L-Methionine S-oxide; 4-Phospho-L-aspartate; 5-Methylthio-D-ribose; N-Formylmethionine; 3-Phosphonooxypyruvate; S-Inosyl-L-homocysteine; S-Ribosyl-L-homocysteine; S-Methyl-5-thio-D-ribose 1-phosphate; S-Methyl-5-thio-D-ribulose 1-phosphate; Nicotianamine; Aminoacyl-L-methionine; S-Glutathionyl-L-cysteine; 3-Sulfinylpyruvate; 3-Sulfopyruvate; 3-Mercaptolactate; S-Sulfo-L-cysteine; Ethylene; 3-(Methylthio)propanoate; Sulfur dioxide; 1-Deoxy-D-xylulose 5-phosphate; HSO3-; (S)-3-Sulfolactate; (2R)-3-Sulfolactate; 1,2-Dihydroxy-5-(methylthio)pent-1-en-3-one; 2,3-Diketo-5-methylthiopentyl-1-phosphate; 2-Hydroxy-3-keto-5-methylthiopentenyl-1-phosphate; N-Acyl-L-homoserine lactone; 5'-S-Methyl-5'-thioinosine; gamma-L-Glutamyl-L-2-aminobutyrate; Ophthalmate; S-Methyl-1-thio-D-xylulose 5-phosphate

This pathway is Cysteine and methionine metabolism - Magallana angulata (Portugese oyster).
KEGG pathway canu00270
Class: Metabolism > Amino acid metabolism

Cysteine and methionine are sulfur-containing amino acids. Cysteine is synthesized from serine through different pathways in different organism groups. In bacteria and plants, cysteine is converted from serine (via acetylserine) by transfer of hydrogen sulfide. In animals, methionine-derived homocysteine is used as sulfur source and its condensation product with serine (cystathionine) is converted to cysteine. Cysteine is metabolized to pyruvate in multiple routes. Methionine is an essential amino acid, which animals cannot synthesize. In bacteria and plants, methionine is synthesized from aspartate. S-Adenosylmethionine (SAM), synthesized from methionine and ATP, is a methyl group donor in many important transfer reactions including DNA methylation for regulation of gene expression. SAM may also be used to regenerate methionine in the methionine salvage pathway.

Modules complete in this genome:
- Methionine degradation (M00035)
- Cysteine biosynthesis, homocysteine + serine => cysteine (M00338)

Related pathways:
- Glycolysis / Gluconeogenesis; Alanine, aspartate and glutamate metabolism; Glycine, serine and threonine metabolism; Taurine and hypotaurine metabolism; Glutathione metabolism; Pyruvate metabolism; Propanoate metabolism; Pantothenate and CoA biosynthesis; Terpenoid backbone biosynthesis; Sulfur metabolism
